# Sulfur relay system - Thioalkalivibrio versutus
KEGG pathway tvr04122
Organism: Thioalkalivibrio versutus (Prokaryotes > Bacteria > other Gammaproteobacteria > Thioalkalivibrio)
Genes are placed on KEGG's reference pathway by orthology. The organism may not use every step.
Class: Genetic Information Processing > Folding, sorting and degradation

Ubiquitin and ubiquitin-like proteins (Ubls) are signalling messengers that control many cellular functions, such as cell proliferation, apoptosis, and DNA repair. It is suggested that Ub-protein modification evolved from prokaryotic sulfurtransfer systems. Molybdenum cofactor (Moco) and thiamin are sulfur-containing cofactors whose biosynthesis includes a key sulfur transfer step that uses unique sulfur carrier proteins, MoaD and ThiS. Ubiquitin, MoaD, and ThiS are all structurally related proteins whose C-termini are activated through adenylation by homologous E1-like enzymes. s2T biosynthesis may share similar chemistry with Moco and thiamin synthesis. In Saccharomyces cerevisiae, Urm1 and Uba4 function as part of a ubl protein conjugation system, though they have sequence homology to bacterial sulfur-transfer enzymes and the ability to function in sulfur transfer.

Interactions and regulation (reference wiring, genes placed by orthology):
* TVD_04875 [iscS] activates TVD_10655 [tusA].
* TVD_00160 [moaD] binds TVD_12125 [moeB].
* TVD_00160 [moaD] activates TVD_00155 [MOCS2B].
* TVD_04875 [iscS] activates TVD_12125 [moeB].

Genes:
* TVD_04875: cysteine desulfurase [K04487; EC 2.8.1.7]
* TVD_10655: SirA family protein [K04085; EC 2.8.1.-]
* TVD_06765: tRNA 2-thiouridylase [K00566; EC 2.8.1.13]
* TVD_00155: molybdopterin converting factor [K03635; EC 2.8.1.12]
* TVD_12930: molybdenum cofactor biosynthesis protein MoaA [K03639; EC 4.1.99.22]
* TVD_00160: molybdopterin converting factor [K03636]
* TVD_12125: molybdopterin-synthase adenylyltransferase [K21029; EC 2.7.7.80]
* moaC (TVD_00165): molybdenum cofactor biosynthesis protein MoaC [K03637; EC 4.6.1.17]
* TVD_08670: molybdopterin biosynthesis protein B [K03638; EC 2.7.7.75]
* TVD_00070: thiamine biosynthesis protein ThiS [K03154]
